Organism: Caenorhabditis briggsae. Proteins placed by automatic annotation (unreviewed entries).

Other members. Genes: pde-6 (CBG18544, A8XTJ4)

Pathway: 3',5'-cyclic AMP degradation (purine metabolism) in Caenorhabditis briggsae.
